# Enzyme classification > EC_6 ligases > EC_6.2 ligase forming carbon-sulfur bond

Organism: Saccharum spontaneum
Source: MapMan bin assignment (PLAZA 5.0)

Genes assigned to this bin (18):
Sspon.03G0009990-1P, Sspon.03G0009990-2B, Sspon.06G0025510-2C, Sspon.07G0014120-1A, Sspon.06G0015640-4D, Sspon.07G0014120-4D, Sspon.03G0009050-1A, Sspon.05G0019710-2B, Sspon.05G0019710-1A, Sspon.08G0014530-1A, Sspon.05G0019710-3C, Sspon.06G0025510-1B, Sspon.05G0019710-4D, Sspon.06G0015640-1A, Sspon.03G0009990-4D, Sspon.03G0009990-3C, Sspon.03G0009990-1A, Sspon.08G0014530-2D

Identifier: 50.6.2
Parent bin: Enzyme classification > EC_6 ligases
